RNA biosynthesis > RNA polymerase II-dependent transcription > transcription elongation > PAF1C transcription initiation and elongation complex > component VIP4/LEO1
Lactuca sativa, MapMan bin assignment (PLAZA 5.0)

Identifier: 15.3.5.1.2
Parent bin: RNA biosynthesis > RNA polymerase II-dependent transcription > transcription elongation > PAF1C transcription initiation and elongation complex

Genes assigned to this bin (3):
- Lsat_1_v5_gn_1_13541
- Lsat_1_v5_gn_3_57821
- Lsat_1_v5_gn_5_23161
